Organism: Citrus clementina
Source: MapMan bin assignment (PLAZA 5.0)

Genes assigned to this bin (1):
- LOC18055537 (cytidine deaminase 1)

MapMan bin: Nucleotide metabolism > pyrimidines > catabolism > cytidine deaminase
Identifier: 6.2.4.2
Parent bin: Nucleotide metabolism > pyrimidines > catabolism
